IMP biosynthesis via de novo pathway in Phyllostomus discolor

Class: Purine metabolism. Proteins placed by automatic annotation (unreviewed entries).

Sub-pathway: 5-amino-1-(5-phospho-D-ribosyl)imidazole from N(2)-formyl-N(1)-(5-phospho-D-ribosyl)glycinamide
Step 2 of 2: phosphoribosylformylglycinamidine cyclo-ligase (EC 6.3.3.1); phosphoribosylamine--glycine ligase (EC 6.3.4.13); phosphoribosylglycinamide formyltransferase 1 (EC 2.1.2.2). Genes: GART (A0A6J2L2B2)
  2-formamido-N(1)-(5-O-phospho-beta-D-ribosyl)acetamidine + ATP = 5-amino-1-(5-phospho-beta-D-ribosyl)imidazole + ADP + phosphate + H(+) [RHEA:23032]
  5-phospho-beta-D-ribosylamine + glycine + ATP = N(1)-(5-phospho-beta-D-ribosyl)glycinamide + ADP + phosphate + H(+) [RHEA:17453]
  N(1)-(5-phospho-beta-D-ribosyl)glycinamide + (6R)-10-formyltetrahydrofolate = N(2)-formyl-N(1)-(5-phospho-beta-D-ribosyl)glycinamide + (6S)-5,6,7,8-tetrahydrofolate + H(+) [RHEA:15053]

Sub-pathway: 5-amino-1-(5-phospho-D-ribosyl)imidazole-4-carboxamide from 5-amino-1-(5-phospho-D-ribosyl)imidazole-4-carboxylate
Step 1 of 2: phosphoribosylaminoimidazolesuccinocarboxamide synthase (EC 6.3.2.6); phosphoribosylaminoimidazole carboxylase (EC 4.1.1.21). Genes: PAICS (A0A6J2LAX2)
  5-amino-1-(5-phospho-D-ribosyl)imidazole-4-carboxylate + L-aspartate + ATP = (2S)-2-[5-amino-1-(5-phospho-beta-D-ribosyl)imidazole-4-carboxamido]succinate + ADP + phosphate + 2 H(+) [RHEA:22628]
  5-amino-1-(5-phospho-D-ribosyl)imidazole-4-carboxylate + H(+) = 5-amino-1-(5-phospho-beta-D-ribosyl)imidazole + CO2 [RHEA:10792]
Step 2 of 2: adenylosuccinate lyase (EC 4.3.2.2). Genes: ADSL (A0A6J2NG77)
  (2S)-2-[5-amino-1-(5-phospho-beta-D-ribosyl)imidazole-4-carboxamido]succinate = 5-amino-1-(5-phospho-beta-D-ribosyl)imidazole-4-carboxamide + fumarate [RHEA:23920]
  N(6)-(1,2-dicarboxyethyl)-AMP = fumarate + AMP [RHEA:16853]

Sub-pathway: IMP from 5-formamido-1-(5-phospho-D-ribosyl)imidazole-4-carboxamide
Step 1 of 1: IMP cyclohydrolase (EC 3.5.4.10); phosphoribosylaminoimidazolecarboxamide formyltransferase (EC 2.1.2.3). Genes: ATIC (A0A6J2LCT9)
  IMP + H2O = 5-formamido-1-(5-phospho-D-ribosyl)imidazole-4-carboxamide [RHEA:18445]
  (6R)-10-formyltetrahydrofolate + 5-amino-1-(5-phospho-beta-D-ribosyl)imidazole-4-carboxamide = 5-formamido-1-(5-phospho-D-ribosyl)imidazole-4-carboxamide + (6S)-5,6,7,8-tetrahydrofolate [RHEA:22192]
  10-formyldihydrofolate + 5-amino-1-(5-phospho-beta-D-ribosyl)imidazole-4-carboxamide = 5-formamido-1-(5-phospho-D-ribosyl)imidazole-4-carboxamide + 7,8-dihydrofolate [RHEA:59144]

Sub-pathway: N(1)-(5-phospho-D-ribosyl)glycinamide from 5-phospho-alpha-D-ribose 1-diphosphate
Step 1 of 2: amidophosphoribosyltransferase (EC 2.4.2.14). Genes: PPAT (A0A6J2L4Y7)
  5-phospho-beta-D-ribosylamine + L-glutamate + diphosphate = 5-phospho-alpha-D-ribose 1-diphosphate + L-glutamine + H2O [RHEA:14905]

Not placed at a step:
Other members. Genes: PFAS (A0A6J2NDK2)
